Vesicle trafficking > endocytic trafficking > ESCRT-mediated sorting
Eragrostis curvula, MapMan bin assignment (PLAZA 5.0)

Identifier: 22.4.1
Parent bin: Vesicle trafficking > endocytic trafficking
Child terms with annotated genes: Vesicle trafficking > endocytic trafficking > ESCRT-mediated sorting > ESCRT-I complex (5); Vesicle trafficking > endocytic trafficking > ESCRT-mediated sorting > ESCRT-II complex (5); Vesicle trafficking > endocytic trafficking > ESCRT-mediated sorting > ESCRT-III complex (23); Vesicle trafficking > endocytic trafficking > ESCRT-mediated sorting > VPS4-VTA1 ESCRT-disassembly complex (3); Vesicle trafficking > endocytic trafficking > ESCRT-mediated sorting > ESCRT-regulatory factor (ISTL) (12)

Vesicle trafficking > endocytic trafficking > ESCRT-mediated sorting > ESCRT-I complex (5):
EJB05_00469, EJB05_00525, EJB05_07774, EJB05_23747, EJB05_38537

Vesicle trafficking > endocytic trafficking > ESCRT-mediated sorting > ESCRT-II complex (5):
EJB05_17588, EJB05_17603, EJB05_18513, EJB05_36678, EJB05_42250

Vesicle trafficking > endocytic trafficking > ESCRT-mediated sorting > ESCRT-III complex (23):
EJB05_52497, EJB05_11656, EJB05_08317, EJB05_25657, EJB05_52341, EJB05_52286, EJB05_13344, EJB05_12503, EJB05_05479, EJB05_20970, EJB05_41675, EJB05_44628, EJB05_52819, EJB05_54784, EJB05_21998, EJB05_12708, EJB05_02029, EJB05_34550, EJB05_29822, EJB05_41513, EJB05_25590, EJB05_40942, EJB05_53285

Vesicle trafficking > endocytic trafficking > ESCRT-mediated sorting > VPS4-VTA1 ESCRT-disassembly complex (3):
EJB05_45046, EJB05_31671, EJB05_45041

Vesicle trafficking > endocytic trafficking > ESCRT-mediated sorting > ESCRT-regulatory factor (ISTL) (12):
EJB05_42017, EJB05_04930, EJB05_51176, EJB05_09463, EJB05_17272, EJB05_17371, EJB05_07275, EJB05_04929, EJB05_43782, EJB05_24415, EJB05_43778, EJB05_07287
